Organism: Jiangella alkaliphila DSM 45079, genome GCF_900105925.1 (Actinomycetota); 4 of 4 orthologous groups of one pathway present.

- SerA, Phosphoglycerate dehydrogenase (COG0111; EC 1.1.1.95): BLV05_RS11555 (WP_046770912.1, 325 aa), BLV05_RS14110 (WP_046767409.1, 345 aa), BLV05_RS14795 (WP_082155003.1, 339 aa), BLV05_RS20245 (WP_046769236.1, 337 aa), BLV05_RS26295 (WP_197683328.1, 325 aa), BLV05_RS27405 (WP_046771447.1, 338 aa), BLV05_RS29180 (WP_046771993.1, 344 aa), BLV05_RS30060 (WP_046771712.1, 529 aa), BLV05_RS30380 (WP_082155238.1, 321 aa)
- SerC, Phosphoserine aminotransferase (COG1932; EC 2.6.1.52): BLV05_RS08970 (WP_046770199.1, 375 aa)
- SerB, Phosphoserine phosphatase (COG0560; EC 3.1.3.3): BLV05_RS00460 (WP_052762382.1, 289 aa), BLV05_RS03145 (WP_231948728.1, 269 aa), BLV05_RS08740 (WP_197683589.1, 764 aa), BLV05_RS18450 (WP_046772344.1, 409 aa), BLV05_RS28855 (WP_046770722.1, 308 aa)
- GlyA, Glycine/serine hydroxymethyltransferase (COG0112; EC 2.1.2.1): BLV05_RS21215 (WP_046772277.1, 425 aa)

Pathway or system: Serine biosynthesis.
